Solute transport > carrier-mediated transport > APC superfamily > metal cation transporter (NRAMP)
Petunia axillaris, MapMan bin assignment (PLAZA 5.0)

Identifier: 24.2.3.10
Parent bin: Solute transport > carrier-mediated transport > APC superfamily

Genes assigned to this bin (6):
Peaxi162Scf00081g00618, Peaxi162Scf00332g00512, Peaxi162Scf00081g00716, Peaxi162Scf00081g00064, Peaxi162Scf00264g00512, Peaxi162Scf00310g00044
